Cellular respiration > tricarboxylic acid cycle > succinate dehydrogenase complex > assembly > assembly factor (SDHAF4)
Cenchrus purpureus, MapMan bin assignment (PLAZA 5.0)

Identifier: 2.3.6.2.2
Parent bin: Cellular respiration > tricarboxylic acid cycle > succinate dehydrogenase complex > assembly

Genes assigned to this bin (2):
- GWHGAORA017276
- GWHGAORA053541
